One subsystem of Lelliottia_amnigena_S30_bc30_testmultiplegenomes (TheMEMOLab/SalmonMicrobialGenomeAtlas_SMGA), a genome-scale metabolic model of Lelliottia amnigena: 183 reactions and 299 genes (part 1 of 2).

reaction | equation | compartment | EC | gene rule | PMID
Acetaldehyde Reversible Transport | Acetaldehyde [extracellular space] <=> Acetaldehyde [cytosol] | several | - | - | -
N-Acetyl-D-glucosamine transport via PEP:Pyr PTS | N-acetyl-D-glucosamine [extracellular space] + Phosphoenolpyruvate [cytosol] => N-acetyl-D-glucosamine 6-phosphate(2-) [cytosol] + Pyruvate [cytosol] | several | - | Lelliottia_amnigena_S30_bc30__testmultiplegenomes.RAST.CDS.3521 | -
Transport of Pyruvate Reversible via Proton Symport | H+ [extracellular space] + Pyruvate [extracellular space] <=> H+ [cytosol] + Pyruvate [cytosol] | several | - | Lelliottia_amnigena_S30_bc30__testmultiplegenomes.RAST.CDS.1560 | -
Acetate Reversible Transport via Proton Symport | Acetate [extracellular space] + H+ [extracellular space] <=> Acetate [cytosol] + H+ [cytosol] | several | - | Lelliottia_amnigena_S30_bc30__testmultiplegenomes.RAST.CDS.1489 | -
adenine transport in via proton symport, reversible | Adenine [extracellular space] + H+ [extracellular space] <=> Adenine [cytosol] + H+ [cytosol] | several | - | Lelliottia_amnigena_S30_bc30__testmultiplegenomes.RAST.CDS.2137 or (Lelliottia_amnigena_S30_bc30__testmultiplegenomes.RAST.CDS.2998 or Lelliottia_amnigena_S30_bc30__testmultiplegenomes.RAST.CDS.2997) | -
Adenosine Transport Cnt3 | Adenosine [extracellular space] + H+ [extracellular space] <=> Adenosine [cytosol] + H+ [cytosol] | several | - | Lelliottia_amnigena_S30_bc30__testmultiplegenomes.RAST.CDS.2998 or Lelliottia_amnigena_S30_bc30__testmultiplegenomes.RAST.CDS.2997 | -
Adenosylcobalamin transport via ABC system | Adenosylcobalamin [extracellular space] + ATP [cytosol] + H2O [cytosol] => Adenosylcobalamin [cytosol] + ADP [cytosol] + H+ [cytosol] + phosphate [cytosol] | several | - | Lelliottia_amnigena_S30_bc30__testmultiplegenomes.RAST.CDS.341 or (Lelliottia_amnigena_S30_bc30__testmultiplegenomes.RAST.CDS.1357 or Lelliottia_amnigena_S30_bc30__testmultiplegenomes.RAST.CDS.1356) or Lelliottia_amnigena_S30_bc30__testmultiplegenomes.RAST.CDS.317 | -
D-alanyl-D-alanine (DalaDala) transport via ABC system | D-Alanyl-D-alanine [extracellular space] + ATP [cytosol] + H2O [cytosol] => ADP [cytosol] + D-Alanyl-D-alanine [cytosol] + H+ [cytosol] + phosphate [cytosol] | several | - | Lelliottia_amnigena_S30_bc30__testmultiplegenomes.RAST.CDS.1914 or Lelliottia_amnigena_S30_bc30__testmultiplegenomes.RAST.CDS.1912 or (Lelliottia_amnigena_S30_bc30__testmultiplegenomes.RAST.CDS.1916 or Lelliottia_amnigena_S30_bc30__testmultiplegenomes.RAST.CDS.1917) or Lelliottia_amnigena_S30_bc30__testmultiplegenomes.RAST.CDS.1915 or Lelliottia_amnigena_S30_bc30__testmultiplegenomes.RAST.CDS.1913 | -
L-Alanine Reversible Transport via Proton Symport | L-alanine [extracellular space] + H+ [extracellular space] <=> L-alanine [cytosol] + H+ [cytosol] | several | - | Lelliottia_amnigena_S30_bc30__testmultiplegenomes.RAST.CDS.1497 | -
arbutin transport via PEP:Pyr PTS | Arbutin [extracellular space] + Phosphoenolpyruvate [cytosol] => Arbutin 6-phosphate [cytosol] + Pyruvate [cytosol] | several | - | Lelliottia_amnigena_S30_bc30__testmultiplegenomes.RAST.CDS.3200 or Lelliottia_amnigena_S30_bc30__testmultiplegenomes.RAST.CDS.3521 or Lelliottia_amnigena_S30_bc30__testmultiplegenomes.RAST.CDS.3200 | -
L-arabinose transport via ABC system | L-arabinose [extracellular space] + ATP [cytosol] + H2O [cytosol] => ADP [cytosol] + L-arabinose [cytosol] + H+ [cytosol] + phosphate [cytosol] | several | 3.6.3.17 | Lelliottia_amnigena_S30_bc30__testmultiplegenomes.RAST.CDS.4055 or (Lelliottia_amnigena_S30_bc30__testmultiplegenomes.RAST.CDS.4056 or Lelliottia_amnigena_S30_bc30__testmultiplegenomes.RAST.CDS.4057) or Lelliottia_amnigena_S30_bc30__testmultiplegenomes.RAST.CDS.4058 | -
L-arabinose transport via proton symport | L-arabinose [extracellular space] + H+ [extracellular space] <=> L-arabinose [cytosol] + H+ [cytosol] | several | - | Lelliottia_amnigena_S30_bc30__testmultiplegenomes.RAST.CDS.3080 | -
L-arginine transport via ABC system | L-arginine [extracellular space] + ATP [cytosol] + H2O [cytosol] => ADP [cytosol] + L-arginine [cytosol] + H+ [cytosol] + phosphate [cytosol] | several | 3.6.3.21 | Lelliottia_amnigena_S30_bc30__testmultiplegenomes.RAST.CDS.732 or Lelliottia_amnigena_S30_bc30__testmultiplegenomes.RAST.CDS.730 or Lelliottia_amnigena_S30_bc30__testmultiplegenomes.RAST.CDS.733 or Lelliottia_amnigena_S30_bc30__testmultiplegenomes.RAST.CDS.731 or Lelliottia_amnigena_S30_bc30__testmultiplegenomes.RAST.CDS.734 | -
Y+Lat2 Utilized Transport | L-arginine [extracellular space] + Ornithine [cytosol] <=> L-arginine [cytosol] + Ornithine [extracellular space] | several | - | Lelliottia_amnigena_S30_bc30__testmultiplegenomes.RAST.CDS.178 or Lelliottia_amnigena_S30_bc30__testmultiplegenomes.RAST.CDS.1640 | -
ornithine transport via ABC system | ATP [cytosol] + H2O [cytosol] + Ornithine [extracellular space] => ADP [cytosol] + H+ [cytosol] + Ornithine [cytosol] + phosphate [cytosol] | several | 3.6.3.21 | Lelliottia_amnigena_S30_bc30__testmultiplegenomes.RAST.CDS.3583 or Lelliottia_amnigena_S30_bc30__testmultiplegenomes.RAST.CDS.3584 or Lelliottia_amnigena_S30_bc30__testmultiplegenomes.RAST.CDS.3585 or Lelliottia_amnigena_S30_bc30__testmultiplegenomes.RAST.CDS.3587 or Lelliottia_amnigena_S30_bc30__testmultiplegenomes.RAST.CDS.3586 | -
putrescine/ornithine antiporter | Ornithine [cytosol] + Putrescine [extracellular space] <=> Ornithine [extracellular space] + Putrescine [cytosol] | several | - | Lelliottia_amnigena_S30_bc30__testmultiplegenomes.RAST.CDS.895 | -
L-asparagine reversible transport via proton symport | L-asparagine [extracellular space] + H+ [extracellular space] <=> L-asparagine [cytosol] + H+ [cytosol] | several | - | Lelliottia_amnigena_S30_bc30__testmultiplegenomes.RAST.CDS.4468 | -
L-aspartate transport via ABC system | L-aspartate [extracellular space] + ATP [cytosol] + H2O [cytosol] => ADP [cytosol] + L-aspartate [cytosol] + H+ [cytosol] + phosphate [cytosol] | several | 3.6.3.21 | Lelliottia_amnigena_S30_bc30__testmultiplegenomes.RAST.CDS.923 or Lelliottia_amnigena_S30_bc30__testmultiplegenomes.RAST.CDS.921 or Lelliottia_amnigena_S30_bc30__testmultiplegenomes.RAST.CDS.922 or Lelliottia_amnigena_S30_bc30__testmultiplegenomes.RAST.CDS.920 | -
L-asparate transport via proton symport (3 H) | L-aspartate [extracellular space] + 3 H+ [extracellular space] => L-aspartate [cytosol] + 3 H+ [cytosol] | several | - | Lelliottia_amnigena_S30_bc30__testmultiplegenomes.RAST.CDS.4052 or Lelliottia_amnigena_S30_bc30__testmultiplegenomes.RAST.CDS.1766 | -
Biotin Reversible Transport via Proton Symport | Biotin [extracellular space] + H+ [extracellular space] <=> Biotin [cytosol] + H+ [cytosol] | several | - | - | -
butanesulfonate transport via ABC system | ATP [cytosol] + butanesulfonate [extracellular space] + H2O [cytosol] => ADP [cytosol] + butanesulfonate [cytosol] + H+ [cytosol] + phosphate [cytosol] | several | - | Lelliottia_amnigena_S30_bc30__testmultiplegenomes.RAST.CDS.641 or Lelliottia_amnigena_S30_bc30__testmultiplegenomes.RAST.CDS.644 or Lelliottia_amnigena_S30_bc30__testmultiplegenomes.RAST.CDS.645 | -
Benzamide transport via proton symport | Benzamide [extracellular space] + H+ [extracellular space] <=> Benzamide [cytosol] + H+ [cytosol] | several | - | - | -
beta-glucuronidase reaction product export Benzoate | benzoate [cytosol] => benzoate [extracellular space] | several | - | - | -
Calcium transport via proton antiport, irreversible | calcium(2+) [extracellular space] + H+ [cytosol] => calcium(2+) [cytosol] + H+ [extracellular space] | several | - | Lelliottia_amnigena_S30_bc30__testmultiplegenomes.RAST.CDS.2722 or Lelliottia_amnigena_S30_bc30__testmultiplegenomes.RAST.CDS.4215 | -
Cob(1)alamin transport via ABC system | ATP [cytosol] + Cob(I)alamin [extracellular space] + H2O [cytosol] => ADP [cytosol] + Cob(I)alamin [cytosol] + H+ [cytosol] + phosphate [cytosol] | several | 3.6.3.33 | Lelliottia_amnigena_S30_bc30__testmultiplegenomes.RAST.CDS.2287 or (Lelliottia_amnigena_S30_bc30__testmultiplegenomes.RAST.CDS.1356 or Lelliottia_amnigena_S30_bc30__testmultiplegenomes.RAST.CDS.1357) or Lelliottia_amnigena_S30_bc30__testmultiplegenomes.RAST.CDS.341 or Lelliottia_amnigena_S30_bc30__testmultiplegenomes.RAST.CDS.317 | -
cadmium transport out via ABC system | ATP [cytosol] + Cadmium [cytosol] + H2O [cytosol] => ADP [cytosol] + Cadmium [extracellular space] + H+ [cytosol] + phosphate [cytosol] | several | 3.6.3.3, 3.6.3.46 | Lelliottia_amnigena_S30_bc30__testmultiplegenomes.RAST.CDS.2453 or Lelliottia_amnigena_S30_bc30__testmultiplegenomes.RAST.CDS.1120 | -
cadmium transport out via antiport, reversible | Cadmium [cytosol] + H+ [extracellular space] + potassium [extracellular space] <=> Cadmium [extracellular space] + H+ [cytosol] + potassium [cytosol] | several | - | Lelliottia_amnigena_S30_bc30__testmultiplegenomes.RAST.CDS.853 | -
potassium transport via uniport reversible (facilitated diffusion) | potassium [extracellular space] <=> potassium [cytosol] | several | - | - | -
potassium proton antiporter irreversible | H+ [extracellular space] + potassium [cytosol] => H+ [cytosol] + potassium [extracellular space] | several | - | Lelliottia_amnigena_S30_bc30__testmultiplegenomes.RAST.CDS.2573 or (Lelliottia_amnigena_S30_bc30__testmultiplegenomes.RAST.CDS.1469 or Lelliottia_amnigena_S30_bc30__testmultiplegenomes.RAST.CDS.1470) | -
Potassium ABC transporter | ATP [cytosol] + H2O [cytosol] + potassium [extracellular space] => ADP [cytosol] + H+ [cytosol] + potassium [cytosol] + phosphate [cytosol] | several | 3.6.3.10, 3.6.3.12 | Lelliottia_amnigena_S30_bc30__testmultiplegenomes.RAST.CDS.890 or Lelliottia_amnigena_S30_bc30__testmultiplegenomes.RAST.CDS.891 or Lelliottia_amnigena_S30_bc30__testmultiplegenomes.RAST.CDS.889 | -
Zinc transport out via antiport | H+ [extracellular space] + potassium [extracellular space] + Zinc [cytosol] <=> H+ [cytosol] + potassium [cytosol] + Zinc [extracellular space] | several | - | Lelliottia_amnigena_S30_bc30__testmultiplegenomes.RAST.CDS.853 | -
zinc transport via ABC system | ATP [cytosol] + H2O [cytosol] + Zinc [extracellular space] => ADP [cytosol] + H+ [cytosol] + phosphate [cytosol] + Zinc [cytosol] | several | 3.6.3.5 | (Lelliottia_amnigena_S30_bc30__testmultiplegenomes.RAST.CDS.3215 or Lelliottia_amnigena_S30_bc30__testmultiplegenomes.RAST.CDS.4114) or (Lelliottia_amnigena_S30_bc30__testmultiplegenomes.RAST.CDS.4112 or Lelliottia_amnigena_S30_bc30__testmultiplegenomes.RAST.CDS.3214 or Lelliottia_amnigena_S30_bc30__testmultiplegenomes.RAST.CDS.3213) or (Lelliottia_amnigena_S30_bc30__testmultiplegenomes.RAST.CDS.4113 or Lelliottia_amnigena_S30_bc30__testmultiplegenomes.RAST.CDS.3212) | -
potassium irreversible transport  via proton symport | H+ [extracellular space] + potassium [extracellular space] => H+ [cytosol] + potassium [cytosol] | several | - | Lelliottia_amnigena_S30_bc30__testmultiplegenomes.RAST.CDS.2621 or Lelliottia_amnigena_S30_bc30__testmultiplegenomes.RAST.CDS.2169 or Lelliottia_amnigena_S30_bc30__testmultiplegenomes.RAST.CDS.2368 | -
cellobiose transport via PEPPyr PTS | cellobiose [extracellular space] + Phosphoenolpyruvate [cytosol] => 6-Phospho-beta-D-glucosyl-(1,4)-D-glucose [cytosol] + Pyruvate [cytosol] | several | - | (Lelliottia_amnigena_S30_bc30__testmultiplegenomes.RAST.CDS.4333 or Lelliottia_amnigena_S30_bc30__testmultiplegenomes.RAST.CDS.2081 or Lelliottia_amnigena_S30_bc30__testmultiplegenomes.RAST.CDS.1898) or Lelliottia_amnigena_S30_bc30__testmultiplegenomes.RAST.CDS.3200 or Lelliottia_amnigena_S30_bc30__testmultiplegenomes.RAST.CDS.3200 or (Lelliottia_amnigena_S30_bc30__testmultiplegenomes.RAST.CDS.1542 or Lelliottia_amnigena_S30_bc30__testmultiplegenomes.RAST.CDS.3479 or Lelliottia_amnigena_S30_bc30__testmultiplegenomes.RAST.CDS.784 or Lelliottia_amnigena_S30_bc30__testmultiplegenomes.RAST.CDS.2082 or Lelliottia_amnigena_S30_bc30__testmultiplegenomes.RAST.CDS.3095) or Lelliottia_amnigena_S30_bc30__testmultiplegenomes.RAST.CDS.2084 | -
L-cysteinylglycine transport via ABC system | ATP [cytosol] + L-cysteinylglycine [extracellular space] + H2O [cytosol] => ADP [cytosol] + L-cysteinylglycine [cytosol] + H+ [cytosol] + phosphate [cytosol] | several | - | Lelliottia_amnigena_S30_bc30__testmultiplegenomes.RAST.CDS.1914 or Lelliottia_amnigena_S30_bc30__testmultiplegenomes.RAST.CDS.1912 or (Lelliottia_amnigena_S30_bc30__testmultiplegenomes.RAST.CDS.1917 or Lelliottia_amnigena_S30_bc30__testmultiplegenomes.RAST.CDS.1916) or Lelliottia_amnigena_S30_bc30__testmultiplegenomes.RAST.CDS.1915 or Lelliottia_amnigena_S30_bc30__testmultiplegenomes.RAST.CDS.1913 | -
Chloride/proton antiport | 2 Chloride [extracellular space] + H+ [cytosol] <=> 2 Chloride [cytosol] + H+ [extracellular space] | several | - | Lelliottia_amnigena_S30_bc30__testmultiplegenomes.RAST.CDS.1360 | -
Chloride uptake extracellular irreversible | Chloride [extracellular space] => Chloride [cytosol] | several | - | (Lelliottia_amnigena_S30_bc30__testmultiplegenomes.RAST.CDS.2321 or Lelliottia_amnigena_S30_bc30__testmultiplegenomes.RAST.CDS.1490 or Lelliottia_amnigena_S30_bc30__testmultiplegenomes.RAST.CDS.2320 or Lelliottia_amnigena_S30_bc30__testmultiplegenomes.RAST.CDS.3543) or (Lelliottia_amnigena_S30_bc30__testmultiplegenomes.RAST.CDS.2321 or Lelliottia_amnigena_S30_bc30__testmultiplegenomes.RAST.CDS.1490 or Lelliottia_amnigena_S30_bc30__testmultiplegenomes.RAST.CDS.3543 or Lelliottia_amnigena_S30_bc30__testmultiplegenomes.RAST.CDS.2320) | -
CO2 Transporter via Diffusion | CO2 [extracellular space] <=> CO2 [cytosol] | several | - | - | -
Cytidine Transport in via Proton Symport, Reversible | Cytidine [extracellular space] + H+ [extracellular space] <=> Cytidine [cytosol] + H+ [cytosol] | several | - | Lelliottia_amnigena_S30_bc30__testmultiplegenomes.RAST.CDS.2998 or Lelliottia_amnigena_S30_bc30__testmultiplegenomes.RAST.CDS.2997 | -
deoxyadenosine transport in via proton symport reversible | 2-deoxyadenosine [extracellular space] + H+ [extracellular space] <=> 2-deoxyadenosine [cytosol] + H+ [cytosol] | several | - | Lelliottia_amnigena_S30_bc30__testmultiplegenomes.RAST.CDS.2997 or Lelliottia_amnigena_S30_bc30__testmultiplegenomes.RAST.CDS.2998 | -
D-Alanine Transport via Proton Symport | D-alanine [extracellular space] + H+ [extracellular space] <=> D-alanine [cytosol] + H+ [cytosol] | several | - | Lelliottia_amnigena_S30_bc30__testmultiplegenomes.RAST.CDS.1710 or Lelliottia_amnigena_S30_bc30__testmultiplegenomes.RAST.CDS.1710 | -
deoxycytidine transport in via proton symport reversible | Deoxycytidine [extracellular space] + H+ [extracellular space] <=> Deoxycytidine [cytosol] + H+ [cytosol] | several | - | (Lelliottia_amnigena_S30_bc30__testmultiplegenomes.RAST.CDS.2997 or Lelliottia_amnigena_S30_bc30__testmultiplegenomes.RAST.CDS.2998) or (Lelliottia_amnigena_S30_bc30__testmultiplegenomes.RAST.CDS.3538 or Lelliottia_amnigena_S30_bc30__testmultiplegenomes.RAST.CDS.3537 or Lelliottia_amnigena_S30_bc30__testmultiplegenomes.RAST.CDS.555) | -
2-dehydro-3-deoxy-D-gluconate transport via proton symport, reversible | 2-Dehydro-3-deoxy-D-gluconate [extracellular space] + H+ [extracellular space] <=> 2-Dehydro-3-deoxy-D-gluconate [cytosol] + H+ [cytosol] | several | - | Lelliottia_amnigena_S30_bc30__testmultiplegenomes.RAST.CDS.1783 | -
Deoxyguanosine transport via proton symport reversible | Deoxyguanosine [extracellular space] + H+ [extracellular space] <=> Deoxyguanosine [cytosol] + H+ [cytosol] | several | - | Lelliottia_amnigena_S30_bc30__testmultiplegenomes.RAST.CDS.2998 or Lelliottia_amnigena_S30_bc30__testmultiplegenomes.RAST.CDS.2997 | -
deoxyinosine transport in via proton symport | Deoxyinosine [extracellular space] + H+ [extracellular space] => Deoxyinosine [cytosol] + H+ [cytosol] | several | - | Lelliottia_amnigena_S30_bc30__testmultiplegenomes.RAST.CDS.2997 or Lelliottia_amnigena_S30_bc30__testmultiplegenomes.RAST.CDS.2998 | -
d_Serine transport via proton symport | H+ [extracellular space] + D-serine [extracellular space] <=> H+ [cytosol] + D-serine [cytosol] | several | - | Lelliottia_amnigena_S30_bc30__testmultiplegenomes.RAST.CDS.1710 | -
deoxyuridine transport in via proton symport | Deoxyuridine [extracellular space] + H+ [extracellular space] => Deoxyuridine [cytosol] + H+ [cytosol] | several | - | Lelliottia_amnigena_S30_bc30__testmultiplegenomes.RAST.CDS.2998 or Lelliottia_amnigena_S30_bc30__testmultiplegenomes.RAST.CDS.2997 | -
D-Lactate Transport via Proton Symport | H+ [extracellular space] + D-lactate [extracellular space] <=> H+ [cytosol] + D-lactate [cytosol] | several | - | - | -
ethanesulfonate transport via ABC system | ATP [cytosol] + ethanesulfonate [extracellular space] + H2O [cytosol] => ADP [cytosol] + ethanesulfonate [cytosol] + H+ [cytosol] + phosphate [cytosol] | several | - | Lelliottia_amnigena_S30_bc30__testmultiplegenomes.RAST.CDS.641 or Lelliottia_amnigena_S30_bc30__testmultiplegenomes.RAST.CDS.644 or Lelliottia_amnigena_S30_bc30__testmultiplegenomes.RAST.CDS.645 | -
ethanol reversible transport via proton symport | Ethanol [extracellular space] + H+ [extracellular space] <=> Ethanol [cytosol] + H+ [cytosol] | several | - | - | -
Fucose 1-phosphate transport via phosphate antiport | L-Fucose 1-phosphate [extracellular space] + 2 phosphate [cytosol] <=> L-Fucose 1-phosphate [cytosol] + 2 phosphate [extracellular space] | several | - | Lelliottia_amnigena_S30_bc30__testmultiplegenomes.RAST.CDS.2090 | -
Transport of Iron (Fe2+) | Fe2+ [extracellular space] => Fe2+ [cytosol] | several | - | Lelliottia_amnigena_S30_bc30__testmultiplegenomes.RAST.CDS.554 or (Lelliottia_amnigena_S30_bc30__testmultiplegenomes.RAST.CDS.2513 or Lelliottia_amnigena_S30_bc30__testmultiplegenomes.RAST.CDS.2512) | -
Ferrichrome transport via ABC module | ATP [cytosol] + Ferrichrome [extracellular space] + H2O [cytosol] => ADP [cytosol] + Ferrichrome [cytosol] + H+ [cytosol] + phosphate [cytosol] | several | - | Lelliottia_amnigena_S30_bc30__testmultiplegenomes.RAST.CDS.1363 and Lelliottia_amnigena_S30_bc30__testmultiplegenomes.RAST.CDS.1364 and Lelliottia_amnigena_S30_bc30__testmultiplegenomes.RAST.CDS.1362 | -
formate transport in via proton symport | Formate [extracellular space] + H+ [extracellular space] <=> Formate [cytosol] + H+ [cytosol] | several | - | Lelliottia_amnigena_S30_bc30__testmultiplegenomes.RAST.CDS.681 or Lelliottia_amnigena_S30_bc30__testmultiplegenomes.RAST.CDS.680 | -
D-fructose transport via PEP:Pyr PTS | D-Fructose [extracellular space] + Phosphoenolpyruvate [cytosol] => D-Fructose 1-phosphate [cytosol] + Pyruvate [cytosol] | several | - | Lelliottia_amnigena_S30_bc30__testmultiplegenomes.RAST.CDS.3688 or Lelliottia_amnigena_S30_bc30__testmultiplegenomes.RAST.CDS.3521 or Lelliottia_amnigena_S30_bc30__testmultiplegenomes.RAST.CDS.3688 or Lelliottia_amnigena_S30_bc30__testmultiplegenomes.RAST.CDS.3690 or Lelliottia_amnigena_S30_bc30__testmultiplegenomes.RAST.CDS.3690 | -
fumarate reversible transport via symport | Fumarate [extracellular space] + H+ [extracellular space] <=> Fumarate [cytosol] + H+ [cytosol] | several | - | Lelliottia_amnigena_S30_bc30__testmultiplegenomes.RAST.CDS.2397 or Lelliottia_amnigena_S30_bc30__testmultiplegenomes.RAST.CDS.955 or Lelliottia_amnigena_S30_bc30__testmultiplegenomes.RAST.CDS.4052 or Lelliottia_amnigena_S30_bc30__testmultiplegenomes.RAST.CDS.2450 or Lelliottia_amnigena_S30_bc30__testmultiplegenomes.RAST.CDS.1766 | -
Glucose-6-phosphate transport via phosphate antiport | D-Glucose 6-phosphate [extracellular space] + 2 phosphate [cytosol] => D-Glucose 6-phosphate [cytosol] + 2 phosphate [extracellular space] | several | - | Lelliottia_amnigena_S30_bc30__testmultiplegenomes.RAST.CDS.2090 | -
D-galactonate transport via proton symport, reversible | D-Galactonate [extracellular space] + H+ [extracellular space] <=> D-Galactonate [cytosol] + H+ [cytosol] | several | - | Lelliottia_amnigena_S30_bc30__testmultiplegenomes.RAST.CDS.2117 | -
Galactitol transport via PEP:Pyr PTS | galactitol [extracellular space] + Phosphoenolpyruvate [cytosol] => Galactitol 1-phosphate [cytosol] + Pyruvate [cytosol] | several | - | Lelliottia_amnigena_S30_bc30__testmultiplegenomes.RAST.CDS.3521 | -
galacturonate transport in via proton symport | D-Galacturonate [cytosol] + H+ [cytosol] <=> D-Galacturonate [extracellular space] + H+ [extracellular space] | several | - | Lelliottia_amnigena_S30_bc30__testmultiplegenomes.RAST.CDS.2818 or Lelliottia_amnigena_S30_bc30__testmultiplegenomes.RAST.CDS.778 or Lelliottia_amnigena_S30_bc30__testmultiplegenomes.RAST.CDS.2817 | -
D-galactose transport via ABC system | ATP [cytosol] + D-Galactose [extracellular space] + H2O [cytosol] => ADP [cytosol] + D-Galactose [cytosol] + H+ [cytosol] + phosphate [cytosol] | several | 3.6.3.17 | Lelliottia_amnigena_S30_bc30__testmultiplegenomes.RAST.CDS.3702 or Lelliottia_amnigena_S30_bc30__testmultiplegenomes.RAST.CDS.3703 or Lelliottia_amnigena_S30_bc30__testmultiplegenomes.RAST.CDS.3704 | -
D-Galactose Transport via Proton Symport | D-Galactose [extracellular space] + 2 H+ [extracellular space] <=> D-Galactose [cytosol] + 2 H+ [cytosol] | several | - | Lelliottia_amnigena_S30_bc30__testmultiplegenomes.RAST.CDS.3021 | -
D-glucosamine transport via PEP:Pyr PTS | D-Glucosamine [extracellular space] + Phosphoenolpyruvate [cytosol] => D-Glucosamine 6-phosphate [cytosol] + Pyruvate [cytosol] | several | - | Lelliottia_amnigena_S30_bc30__testmultiplegenomes.RAST.CDS.3521 | -
Glycoaldehydye reversible transport | glycolaldehyde [extracellular space] <=> glycolaldehyde [cytosol] | several | - | - | -
D-gluconate transport via proton symport, reversible | D-gluconate [extracellular space] + H+ [extracellular space] <=> D-gluconate [cytosol] + H+ [cytosol] | several | - | Lelliottia_amnigena_S30_bc30__testmultiplegenomes.RAST.CDS.2506 | -
glucarate transport in via proton symport | D-glucarate(2-) [extracellular space] + H+ [extracellular space] <=> D-glucarate(2-) [cytosol] + H+ [cytosol] | several | - | Lelliottia_amnigena_S30_bc30__testmultiplegenomes.RAST.CDS.2790 or Lelliottia_amnigena_S30_bc30__testmultiplegenomes.RAST.CDS.2791 or Lelliottia_amnigena_S30_bc30__testmultiplegenomes.RAST.CDS.3142 | -
glucuronate transport in via proton symport | D-glucuronate [extracellular space] + H+ [extracellular space] <=> D-glucuronate [cytosol] + H+ [cytosol] | several | - | Lelliottia_amnigena_S30_bc30__testmultiplegenomes.RAST.CDS.2817 or Lelliottia_amnigena_S30_bc30__testmultiplegenomes.RAST.CDS.778 or Lelliottia_amnigena_S30_bc30__testmultiplegenomes.RAST.CDS.2818 | -
D-glucose transport via PEP:Pyr PTS | D-glucose [extracellular space] + Phosphoenolpyruvate [cytosol] => D-Glucose 6-phosphate [cytosol] + Pyruvate [cytosol] | several | - | Lelliottia_amnigena_S30_bc30__testmultiplegenomes.RAST.CDS.3521 or (Lelliottia_amnigena_S30_bc30__testmultiplegenomes.RAST.CDS.214 or Lelliottia_amnigena_S30_bc30__testmultiplegenomes.RAST.CDS.3440) or Lelliottia_amnigena_S30_bc30__testmultiplegenomes.RAST.CDS.3520 or (Lelliottia_amnigena_S30_bc30__testmultiplegenomes.RAST.CDS.478 or Lelliottia_amnigena_S30_bc30__testmultiplegenomes.RAST.CDS.1094) or (Lelliottia_amnigena_S30_bc30__testmultiplegenomes.RAST.CDS.3597 or Lelliottia_amnigena_S30_bc30__testmultiplegenomes.RAST.CDS.1899) or Lelliottia_amnigena_S30_bc30__testmultiplegenomes.RAST.CDS.3522 or (Lelliottia_amnigena_S30_bc30__testmultiplegenomes.RAST.CDS.1094 or Lelliottia_amnigena_S30_bc30__testmultiplegenomes.RAST.CDS.478) or (Lelliottia_amnigena_S30_bc30__testmultiplegenomes.RAST.CDS.214 or Lelliottia_amnigena_S30_bc30__testmultiplegenomes.RAST.CDS.3440) | -
L-glutamine transport via ABC system | ATP [cytosol] + L-glutamine [extracellular space] + H2O [cytosol] => ADP [cytosol] + L-glutamine [cytosol] + H+ [cytosol] + phosphate [cytosol] | several | 3.6.3.21 | Lelliottia_amnigena_S30_bc30__testmultiplegenomes.RAST.CDS.796 or Lelliottia_amnigena_S30_bc30__testmultiplegenomes.RAST.CDS.794 or Lelliottia_amnigena_S30_bc30__testmultiplegenomes.RAST.CDS.795 | -
L-glutamate transport via ABC system | ATP [cytosol] + L-glutamate [extracellular space] + H2O [cytosol] => ADP [cytosol] + L-glutamate [cytosol] + H+ [cytosol] + phosphate [cytosol] | several | 3.6.3.21 | Lelliottia_amnigena_S30_bc30__testmultiplegenomes.RAST.CDS.923 or Lelliottia_amnigena_S30_bc30__testmultiplegenomes.RAST.CDS.921 or Lelliottia_amnigena_S30_bc30__testmultiplegenomes.RAST.CDS.922 or Lelliottia_amnigena_S30_bc30__testmultiplegenomes.RAST.CDS.920 | -
L-glutamate transport via proton symport, reversible | L-glutamate [extracellular space] + H+ [extracellular space] <=> L-glutamate [cytosol] + H+ [cytosol] | several | - | Lelliottia_amnigena_S30_bc30__testmultiplegenomes.RAST.CDS.1819 or Lelliottia_amnigena_S30_bc30__testmultiplegenomes.RAST.CDS.1819 | -
Glycine betaine transport via ABC system | ATP [cytosol] + glycine betaine [extracellular space] + H2O [cytosol] => ADP [cytosol] + glycine betaine [cytosol] + H+ [cytosol] + phosphate [cytosol] | several | - | Lelliottia_amnigena_S30_bc30__testmultiplegenomes.RAST.CDS.3725 or Lelliottia_amnigena_S30_bc30__testmultiplegenomes.RAST.CDS.3724 or Lelliottia_amnigena_S30_bc30__testmultiplegenomes.RAST.CDS.3723 or Lelliottia_amnigena_S30_bc30__testmultiplegenomes.RAST.CDS.3234 or Lelliottia_amnigena_S30_bc30__testmultiplegenomes.RAST.CDS.3236 or Lelliottia_amnigena_S30_bc30__testmultiplegenomes.RAST.CDS.3235 or Lelliottia_amnigena_S30_bc30__testmultiplegenomes.RAST.CDS.3726 | -
Glycine betaine transport via proton symport, reversible | glycine betaine [extracellular space] + H+ [extracellular space] <=> glycine betaine [cytosol] + H+ [cytosol] | several | - | Lelliottia_amnigena_S30_bc30__testmultiplegenomes.RAST.CDS.1781 or Lelliottia_amnigena_S30_bc30__testmultiplegenomes.RAST.CDS.1494 | -
sn-Glycerol 3-phosphate transport via ABC system | ATP [cytosol] + Glycerol 3-phosphate [extracellular space] + H2O [cytosol] => ADP [cytosol] + Glycerol 3-phosphate [cytosol] + H+ [cytosol] + phosphate [cytosol] | several | 3.6.3.20 | Lelliottia_amnigena_S30_bc30__testmultiplegenomes.RAST.CDS.2474 or Lelliottia_amnigena_S30_bc30__testmultiplegenomes.RAST.CDS.2471 or Lelliottia_amnigena_S30_bc30__testmultiplegenomes.RAST.CDS.2473 or Lelliottia_amnigena_S30_bc30__testmultiplegenomes.RAST.CDS.2472 | -
glycerol-3-phosphate transport in via proton symport irreversible | Glycerol 3-phosphate [extracellular space] + H+ [extracellular space] => Glycerol 3-phosphate [cytosol] + H+ [cytosol] | several | - | Lelliottia_amnigena_S30_bc30__testmultiplegenomes.RAST.CDS.3643 | -
Gly-Cys ABC transporter | ATP [cytosol] + Gly-Cys [extracellular space] + H2O [cytosol] => ADP [cytosol] + Gly-Cys [cytosol] + H+ [cytosol] + phosphate [cytosol] | several | - | Lelliottia_amnigena_S30_bc30__testmultiplegenomes.RAST.CDS.4253 or Lelliottia_amnigena_S30_bc30__testmultiplegenomes.RAST.CDS.4254 | -
Glycerol Transport via Channel | Glycerol [cytosol] <=> Glycerol [extracellular space] | several | - | Lelliottia_amnigena_S30_bc30__testmultiplegenomes.RAST.CDS.2258 | -
Glycine Reversible Transport via Proton Symport | Glycine [extracellular space] + H+ [extracellular space] <=> Glycine [cytosol] + H+ [cytosol] | several | - | Lelliottia_amnigena_S30_bc30__testmultiplegenomes.RAST.CDS.1497 or Lelliottia_amnigena_S30_bc30__testmultiplegenomes.RAST.CDS.1710 | -
Guanosine Transport in via Proton Symport Reversible | Guanosine [extracellular space] + H+ [extracellular space] <=> Guanosine [cytosol] + H+ [cytosol] | several | - | Lelliottia_amnigena_S30_bc30__testmultiplegenomes.RAST.CDS.2998 or Lelliottia_amnigena_S30_bc30__testmultiplegenomes.RAST.CDS.2997 | -
Reduced glutathione import via ABC system | ATP [cytosol] + Reduced glutathione [extracellular space] + H2O [cytosol] => ADP [cytosol] + Reduced glutathione [cytosol] + H+ [cytosol] + phosphate [cytosol] | several | - | Lelliottia_amnigena_S30_bc30__testmultiplegenomes.RAST.CDS.764 or Lelliottia_amnigena_S30_bc30__testmultiplegenomes.RAST.CDS.763 or Lelliottia_amnigena_S30_bc30__testmultiplegenomes.RAST.CDS.766 or Lelliottia_amnigena_S30_bc30__testmultiplegenomes.RAST.CDS.765 | -
H2O Transport via Diffusion | H2O [extracellular space] <=> H2O [cytosol] | several | - | Lelliottia_amnigena_S30_bc30__testmultiplegenomes.RAST.CDS.718 | -
Hexadecanoate transport via proton symport | H+ [extracellular space] + Hexadecanoate (n-C16:0) [extracellular space] => H+ [cytosol] + Hexadecanoate (n-C16:0) [cytosol] | several | - | Lelliottia_amnigena_S30_bc30__testmultiplegenomes.RAST.CDS.4630 or Lelliottia_amnigena_S30_bc30__testmultiplegenomes.RAST.CDS.3554 | -
Heme transport via ABC system | ATP [cytosol] + H2O [cytosol] + Protoheme [extracellular space] => ADP [cytosol] + H+ [cytosol] + Protoheme [cytosol] + phosphate [cytosol] | several | 3.6.3.41 | - | -
hexanesulfonate transport via ABC system | ATP [cytosol] + H2O [cytosol] + hexanesulfonate [extracellular space] => ADP [cytosol] + H+ [cytosol] + hexanesulfonate [cytosol] + phosphate [cytosol] | several | - | Lelliottia_amnigena_S30_bc30__testmultiplegenomes.RAST.CDS.641 or Lelliottia_amnigena_S30_bc30__testmultiplegenomes.RAST.CDS.644 or Lelliottia_amnigena_S30_bc30__testmultiplegenomes.RAST.CDS.645 | -
Mercury (Hg+2) ABC transporter | ATP [cytosol] + H2O [cytosol] + Hg2+ [cytosol] => ADP [cytosol] + H+ [cytosol] + Hg2+ [extracellular space] + phosphate [cytosol] | several | - | Lelliottia_amnigena_S30_bc30__testmultiplegenomes.RAST.CDS.1120 or Lelliottia_amnigena_S30_bc30__testmultiplegenomes.RAST.CDS.2453 | -
L-histidine transport via ABC system | ATP [cytosol] + H2O [cytosol] + L-histidine [extracellular space] => ADP [cytosol] + H+ [cytosol] + L-histidine [cytosol] + phosphate [cytosol] | several | 3.6.3.21 | Lelliottia_amnigena_S30_bc30__testmultiplegenomes.RAST.CDS.3583 or Lelliottia_amnigena_S30_bc30__testmultiplegenomes.RAST.CDS.3586 or Lelliottia_amnigena_S30_bc30__testmultiplegenomes.RAST.CDS.3585 or Lelliottia_amnigena_S30_bc30__testmultiplegenomes.RAST.CDS.3584 or Lelliottia_amnigena_S30_bc30__testmultiplegenomes.RAST.CDS.3587 | -
Hypoxanthine transport irreversible | Hypoxanthine [extracellular space] => Hypoxanthine [cytosol] | several | - | Lelliottia_amnigena_S30_bc30__testmultiplegenomes.RAST.CDS.1827 | -
Inosine Transport in via Proton Symport, Reversible | H+ [extracellular space] + Inosine [extracellular space] <=> H+ [cytosol] + Inosine [cytosol] | several | - | Lelliottia_amnigena_S30_bc30__testmultiplegenomes.RAST.CDS.2997 or Lelliottia_amnigena_S30_bc30__testmultiplegenomes.RAST.CDS.2998 | -
isethionate transport via ABC system | ATP [cytosol] + H2O [cytosol] + Isethionic acid [extracellular space] => ADP [cytosol] + H+ [cytosol] + Isethionic acid [cytosol] + phosphate [cytosol] | several | - | Lelliottia_amnigena_S30_bc30__testmultiplegenomes.RAST.CDS.641 or Lelliottia_amnigena_S30_bc30__testmultiplegenomes.RAST.CDS.644 or Lelliottia_amnigena_S30_bc30__testmultiplegenomes.RAST.CDS.645 | -
Lactose transport via proton symport | H+ [extracellular space] + Lactose [extracellular space] <=> H+ [cytosol] + Lactose [cytosol] | several | - | Lelliottia_amnigena_S30_bc30__testmultiplegenomes.RAST.CDS.2222 | -
L-leucine transport via ABC system | ATP [cytosol] + H2O [cytosol] + L-leucine [extracellular space] => ADP [cytosol] + H+ [cytosol] + L-leucine [cytosol] + phosphate [cytosol] | several | - | Lelliottia_amnigena_S30_bc30__testmultiplegenomes.RAST.CDS.2468 or Lelliottia_amnigena_S30_bc30__testmultiplegenomes.RAST.CDS.2469 or Lelliottia_amnigena_S30_bc30__testmultiplegenomes.RAST.CDS.2463 or (Lelliottia_amnigena_S30_bc30__testmultiplegenomes.RAST.CDS.4612 or Lelliottia_amnigena_S30_bc30__testmultiplegenomes.RAST.CDS.4575 or Lelliottia_amnigena_S30_bc30__testmultiplegenomes.RAST.CDS.4600 or Lelliottia_amnigena_S30_bc30__testmultiplegenomes.RAST.CDS.4574 or Lelliottia_amnigena_S30_bc30__testmultiplegenomes.RAST.CDS.4599 or Lelliottia_amnigena_S30_bc30__testmultiplegenomes.RAST.CDS.4587) or Lelliottia_amnigena_S30_bc30__testmultiplegenomes.RAST.CDS.2466 or Lelliottia_amnigena_S30_bc30__testmultiplegenomes.RAST.CDS.2467 or Lelliottia_amnigena_S30_bc30__testmultiplegenomes.RAST.CDS.2470 | -
L-Lactate Reversible Transport via Proton Symport | H+ [extracellular space] + L-lactate [extracellular space] <=> H+ [cytosol] + L-lactate [cytosol] | several | - | Lelliottia_amnigena_S30_bc30__testmultiplegenomes.RAST.CDS.1978 | -
maltohexaose transport via ABC system | ATP [cytosol] + H2O [cytosol] + Maltohexaose [extracellular space] => ADP [cytosol] + H+ [cytosol] + Maltohexaose [cytosol] + phosphate [cytosol] | several | - | Lelliottia_amnigena_S30_bc30__testmultiplegenomes.RAST.CDS.1855 or (Lelliottia_amnigena_S30_bc30__testmultiplegenomes.RAST.CDS.1857 or Lelliottia_amnigena_S30_bc30__testmultiplegenomes.RAST.CDS.1856) | -
Maltotriose transport via ABC system | ATP [cytosol] + H2O [cytosol] + maltotriose [extracellular space] => ADP [cytosol] + H+ [cytosol] + maltotriose [cytosol] + phosphate [cytosol] | several | 3.6.3 | Lelliottia_amnigena_S30_bc30__testmultiplegenomes.RAST.CDS.1855 or (Lelliottia_amnigena_S30_bc30__testmultiplegenomes.RAST.CDS.1857 or Lelliottia_amnigena_S30_bc30__testmultiplegenomes.RAST.CDS.1856) | -

Subsystem: Transport, extracellular